Organism: Cucumis sativus L.
Source: MapMan bin assignment (PLAZA 5.0)

Genes assigned to this bin (2):
- CsaV3_1G045700
- CsaV3_2G004340

MapMan bin: Protein biosynthesis > ribosome biogenesis > small ribosomal subunit (SSU) > SSU proteome > component RPS24
Identifier: 17.1.3.1.25
Parent bin: Protein biosynthesis > ribosome biogenesis > small ribosomal subunit (SSU) > SSU proteome
